Bacteriochlorophyll biosynthesis in Anabaenopsis elenkinii CCIBt3563

Class: Porphyrin-containing compound metabolism. Proteins placed by automatic annotation (unreviewed entries).

Member: ferredoxin:protochlorophyllide reductase (ATP-dependent) (EC 1.3.7.7). Genes: chlB (IM676_13885, A0A7U3NMQ2)
  chlorophyllide a + oxidized 2[4Fe-4S]-[ferredoxin] + 2 ADP + 2 phosphate = protochlorophyllide a + reduced 2[4Fe-4S]-[ferredoxin] + 2 ATP + 2 H2O [RHEA:28202]
